Organism: Verruconis gallopava. Proteins placed by automatic annotation (unreviewed entries).

Sub-pathway: AMP from adenine
Step 1 of 1: adenine phosphoribosyltransferase (EC 2.4.2.7). Genes: PV09_07731 (A0A0D2A1W3)
  AMP + diphosphate = 5-phospho-alpha-D-ribose 1-diphosphate + adenine [RHEA:16609]

Sub-pathway: AMP from adenosine
Step 1 of 1: adenosine kinase (EC 2.7.1.20). Genes: PV09_08648 (A0A0D2AKZ2)
  adenosine + ATP = AMP + ADP + H(+) [RHEA:20824]

Pathway: AMP biosynthesis via salvage pathway (purine metabolism) in Verruconis gallopava.
